Organism: Mus musculus (translated from human by orthology)

Regulation collected from pathway and interaction resources:
- Transcription factors without a cited paper, each regulates transcription of [this gene product]: Stat1 [KEGG, PAZAR, DoRothEA confidence A]

Target: Zfp169
Identifier: E9Q3R6